Pathway: Riboflavin metabolism - Streptococcus gordonii
KEGG pathway sgo00740
Organism: Streptococcus gordonii (Prokaryotes > Bacteria > Bacilli > Streptococcus)
Projected from a reference pathway through KEGG orthologs, so not all of it need apply to this organism.
Class: Metabolism > Metabolism of cofactors and vitamins

[Reactions]
  5-Amino-6-(5'-phospho-D-ribitylamino)uracil => 5-Amino-6-(1-D-ribitylamino)uracil. 5-Amino-6-(5'-phospho-D-ribitylamino)uracil + H2O <=> 5-Amino-6-(1-D-ribitylamino)uracil + Orthophosphate (R07280, EC 3.1.3.104). Catalysed by 5-amino-6-(5-phospho-D-ribitylamino)uracil phosphatase: SGO_0530.
  Riboflavin => FMN. ATP + Riboflavin <=> ADP + FMN (R00549, EC 2.7.1.26). Catalysed by riboflavin kinase / FMN adenylyltransferase: ribF (SGO_1050).
  FMN => FAD. ATP + FMN <=> Diphosphate + FAD (R00161, EC 2.7.7.2). Catalysed by riboflavin kinase / FMN adenylyltransferase: ribF.
  Dimethylallyl diphosphate => Dimethylallyl phosphate. Dimethylallyl diphosphate + H2O <=> Dimethylallyl phosphate + Orthophosphate (R12896, EC 3.6.1.-). Catalysed by ADP-ribose diphosphatase: SGO_1468.
